Carbon fixation pathways in prokaryotes - Haloimpatiens lingqiaonensis
KEGG pathway hlq00720
Organism: Haloimpatiens lingqiaonensis (Prokaryotes > Bacteria > Clostridia > Haloimpatiens)
Derived from the reference map by orthology, which does not show that the pathway is active here.
Only part of this genome's gene assignments is listed here.
Class: Metabolism > Energy metabolism

[Reactions]
* CO2 => CO. CO + H2O + 2 Oxidized ferredoxin <=> CO2 + 2 Reduced ferredoxin + 2 H+ (R07157, EC 1.2.7.4). Catalysed by anaerobic carbon-monoxide dehydrogenase catalytic subunit: cooS (ACHF1L_09395).
